Path2Models BMID000000140759: Nitrogen metabolism
Organism: Drosophila virilis
5 reactions and 6 genes.
The model assigns no subsystems; reactions are grouped by the KEGG pathway of their KEGG reaction, so a group may be only a fragment of its pathway. Arrows are two-way because the pipeline did not curate directions.

1. L-Glutamate:ammonia ligase (ADP-forming), EC 6.3.1.2
   H(+) + L-glutamine zwitterion + ADP + phosphate <-> NH4(+) + ATP + L-glutamate  (intracellular)
   Genes: Gs2 or Gs1 or GLS
   KEGG R00253

2. L-Glutamate:NADP+ oxidoreductase (transaminating), EC 1.4.1.13
   H(+) + 2-oxoglutarate + L-glutamine zwitterion + NADPH <-> NADP(+) + 2 L-glutamate  (intracellular)
   Genes: LOC6622079 or LOC6630921 or Gdh
   KEGG R00114

3. L-glutamate:NAD+ oxidoreductase (transaminating), EC 1.4.1.14
   H(+) + NADH(2-) + 2-oxoglutarate + L-glutamine zwitterion <-> NAD(+) + 2 L-glutamate  (intracellular)
   Genes: LOC6622079 or LOC6630921 or Gdh
   KEGG R00093

4. L-glutamate:NAD+ oxidoreductase (deaminating), EC 1.4.1.2, 1.4.1.3, 1.4.1.4
   H2O + NAD(+) + L-glutamate <-> H(+) + NADH(2-) + NH4(+) + 2-oxoglutarate  (intracellular)
   Genes: LOC6630921 or Gdh or LOC6622079
   KEGG R00243

5. L-Glutamate:NADP+ oxidoreductase (deaminating), EC 1.4.1.13, 1.4.1.2, 1.4.1.3, 1.4.1.4
   H2O + NADP(+) + L-glutamate <-> H(+) + NH4(+) + 2-oxoglutarate + NADPH  (intracellular)
   Genes: LOC6630921 or Gdh or LOC6622079
   KEGG R00248

Genes: LOC6622079, LOC6630921, Gdh, Gs2, Gs1, GLS